One subsystem of AGORA2 Prevotella bivia DSM 20514, a genome-scale metabolic model of Prevotella bivia DSM 20514, version 2.01: 6 reactions and 2 genes.
Reactions are grouped by the subsystem they have in other AGORA2 strains.

reaction | equation | compartment | EC | gene rule | PMID
Coproporphyrinogen Oxidase (O2 Required) | Coproporphyrinogen III + 2 H+ + O2 → 2 CO2 + 2 H2O + Protoporphyrinogen IX | cytoplasm | 1.3.3.3 | g.27853.CDS.2030 | -
protoporphyrin hydrolase | 3 O2 + 2 Protoporphyrinogen IX → 6 H2O + 2 Protoporphyrin | cytoplasm | 1.3.3.4 | g.27853.CDS.986 | -
glutamate-1-semialdehyde aminotransferase | L-Glutamate 1-semialdehyde ⇌ 5-Amino-4-oxopentanoate | cytoplasm | 5.4.3.8 | - | -
Porphobilinogen Synthase | 2 5-Amino-4-oxopentanoate → 2 H2O + H+ + Porphobilinogen | cytoplasm | 4.2.1.24 | - | -
Hydroxymethylbilane Synthase | H2O + 4 Porphobilinogen → Hydroxymethylbilane + 4 Ammonium | cytoplasm | 2.5.1.61, 4.3.1.8 | - | -
Uroporphyrinogen-Iii Synthase | Hydroxymethylbilane → H2O + Uroporphyrinogen III | cytoplasm | 4.2.1.75 | - | -

Subsystem: Heme synthesis